Steroid biosynthesis in Eudromia elegans

Class: Lipid metabolism. Proteins placed by automatic annotation (unreviewed entries).

Other members. Genes: Cyp17a1 (EUDELE_R04698, A0A7K7V5M0)
